Reactions with no subsystem in Prevotella histicola F0411
Subsystem of AGORA2 Prevotella histicola F0411, a genome-scale metabolic model of Prevotella histicola F0411, version 2.01. It holds 1 reaction.

1. bio1
   0.0030965 10-Formyltetrahydrofolate + 0.0030965 2-Demethylmenaquinone 8 + 0.0030965 5-Methyltetrahydrofolate + 0.0030965 acyl carrier protein + 0.025011 Peptidoglycan polymer (n subunits) + 0.0030965 Adenosylcobalamin + 0.42793 L-alanine + 0.0030965 S-Adenosyl-L-methionine + 0.2467 L-arginine + 0.20083 L-asparagine + 0.20083 L-aspartate + 40.1102 ATP + 0.0030965 calcium(2+) + 0.0030965 Chloride + 0.010648 cardiolipin (tetraoctadecanoyl, n-C18:0) + 0.010648 cardiolipin (14-methyl-hexadecanoyl, anteiso-C17) + 0.010648 cardiolipin (15-methyl-hexadecanoyl, iso-C17) + 0.0030965 CoA + 0.0030965 Co2+ + 0.025011 core oligosaccharide lipid A + 0.084104 CTP + 0.0030965 Cu2+ + 0.076147 L-cysteine + 0.01881 dATP + 0.013234 dCTP + 0.013234 dGTP + DNA replication + 0.02504 dTDP-L-rhamnose + 0.01881 dTTP + 0.0030965 FAD + 0.0030965 Fe2+ + 0.0030965 Fe3+ + 0.21909 L-glutamine + 0.21909 L-glutamate + 0.50987 Glycine + 0.0030965 Reduced glutathione + 0.13541 GTP + 35.5403 H2O + 0.079264 L-histidine + 0.2418 L-isoleucine + 0.0030965 potassium + 0.02504 KDO(2)-lipid IV(A) with laurate + 0.37539 L-leucine + 0.28544 L-lysine + 0.1278 L-methionine + 0.0030965 magnesium + 0.0030965 Mn2+ + 0.0030965 Menaquinone 8 + 0.0030965 NAD+ + 0.0030965 NADP+ + 0.010648 phosphatidylethanolamine (dioctadecanoyl, n-C18:0) + 0.010648 Phosphatidylethanolamine (14-methyl-hexadecanoyl, anteiso-C17) + 0.010648 Phosphatidylethanolamine (15-methyl-hexadecanoyl, iso-C17) + 0.010648 Phosphatidylglycerol (dioctadecanoyl, n-C18:0) + 0.010648 Phosphatidylglycerol (14-methyl-hexadecanoyl, anteiso-C17) + 0.010648 Phosphatidylglycerol (15-methyl-hexadecanoyl, iso-C17) + 0.15452 L-phenylalanine + 0.0030965 Protoheme + 0.18435 L-proline + Protein biosynthesis + 0.0030965 Putrescine + 0.0030965 Pyridoxal 5-phosphate + 0.0030965 Ubiquinone-8 + 0.0030965 Riboflavin + RNA transcription + 0.17946 L-serine + 0.0030965 Siroheme + 0.0030965 sulfate + 0.0030965 Spermidine + 0.0030965 5,6,7,8-Tetrahydrofolate + 0.0030965 Thiamine diphosphate + 0.21107 L-threonine + 0.047202 L-tryptophan + 0.12068 L-tyrosine + 0.025011 Undecaprenyl diphosphate + 0.090832 UTP + 0.35223 L-valine + 0.0030965 Zinc → 0.025011 Peptidoglycan polymer (n-1 subunits) + 40 ADP + 0.0030965 apoprotein + Produced biomass + 0.0030965 Cobinamide + 0.0030965 5,6-Dimethylbenzimidazole + 40 H+ + 39.9969 phosphate + 0.48461 Diphosphate  (cytoplasm)